Alpha-ribazole biosynthesis in Ruminiclostridium herbifermentans

Class: Nucleoside biosynthesis. Proteins placed by automatic annotation (unreviewed entries).

Sub-pathway: alpha-ribazole from 5,6-dimethylbenzimidazole
Step 1 of 2: nicotinate-nucleotide--dimethylbenzimidazole phosphoribosyltransferase (EC 2.4.2.21). Genes: cobT (EHE19_003145, A0A4U7JHK3)
  5,6-dimethylbenzimidazole + nicotinate beta-D-ribonucleotide = alpha-ribazole 5'-phosphate + nicotinate + H(+) [RHEA:11196]
